Pathway: Wnt signaling pathway - Panthera uncia (snow leopard)
KEGG pathway puc04310
Organism: Panthera uncia (snow leopard) (Eukaryotes > Animals > Mammals > Carnivora)
Genes are placed on KEGG's reference pathway by orthology. The organism may not use every step.
Class: Environmental Information Processing > Signal transduction

Wnt proteins are secreted morphogens that are required for basic developmental processes, such as cell-fate specification, progenitor-cell proliferation and the control of asymmetric cell division, in many different species and organs. There are at least three different Wnt pathways: the canonical pathway, the planar cell polarity (PCP) pathway and the Wnt/Ca2+ pathway. In the canonical Wnt pathway, the major effect of Wnt ligand binding to its receptor is the stabilization of cytoplasmic beta-catenin through inhibition of the bea-catenin degradation complex. Beta-catenin is then free to enter the nucleus and activate Wnt-regulated genes through its interaction with TCF (T-cell factor) family transcription factors and concomitant recruitment of coactivators. Planar cell polarity (PCP) signaling leads to the activation of the small GTPases RHOA (RAS homologue gene-family member A) and RAC1, which activate the stress kinase JNK (Jun N-terminal kinase) and ROCK (RHO-associated coiled-coil-containing protein kinase 1) and leads to remodelling of the cytoskeleton and changes in cell adhesion and motility. WNT-Ca2+ signalling is mediated through G proteins and phospholipases and leads to transient increases in cytoplasmic free calcium that subsequently activate the kinase PKC (protein kinase C) and CAMKII (calcium calmodulin mediated kinase II) and the phosphatase calcineurin.

[Interactions and regulation (reference wiring, genes placed by orthology)]
RSPO1 group (RSPO1, RSPO2, RSPO3, RSPO4) is linked to LGR4/LGR5/LGR6 (relation type not given).
RSPO1 group inhibits RNF43 and ZNRF3.
ZNRF3 inhibits FZD2 group (FZD2, FZD3, FZD4, FZD5, FZD8, FZD6, FZD7, FZD1, FZD10, FZD9).
FZD2 group acts indirectly on DVL1/DVL3/DVL2.
DVL1/DVL3/DVL2 inhibits GSK3B.
DVL1/DVL3/DVL2 binds CSNK2A1 group (CSNK2A1, CSNK2B, 125916946 [CSNK2A], 125916975 [CSNK2A]).
GSK3B binds FRAT1/FRAT2.
GSK3B inhibits CTNNB1 by phosphorylation.
FRAT1/FRAT2 binds DVL1/DVL3/DVL2.
CTNNB1 activates TCF7 group (TCF7, TCF7L1, TCF7L2, LEF1).
TCF7 group induces expression of MYC, JUN, FOSL1, CCND1 group (CCND1, CCND3, 125917183 [CCND2], 125918030 [CCND2]), PPARD and MMP7.
RNF43 inhibits FZD2 group.
PORCN activates WNT2B group (WNT2B, WNT2, WNT3, WNT3A, WNT4, WNT5B, WNT5A, WNT6, WNT7B, WNT7A, WNT8B, WNT8A, WNT10A, WNT10B, WNT11, WNT16, WNT1).
WNT2B group activates FZD2 group and LRP5/LRP6.
LRP5/LRP6 binds FZD2 group.
CER1 inhibits WNT2B group.
NOTUM inhibits WNT2B group.
SERPINF1 inhibits LRP5/LRP6.
SFRP1 group (SFRP1, SFRP2, FRZB, SFRP4, SFRP5) inhibits WNT2B group and FZD2 group.
CXXC4 inhibits DVL1/DVL3/DVL2.
PRKACB/PRKACA binds PSEN1.
PRKACB/PRKACA inhibits GSK3B.
PRKACB/PRKACA phosphorylates CTNNB1.
PSEN1 activates CTNNB1.
CSNK1A1 binds AXIN1 and CTNNB1.
AXIN1 binds CSNK1E, DVL1/DVL3/DVL2, GSK3B, APC/125917039 [APC]/125917782 [APC] and CTNNB1.
APC/125917039 [APC]/125917782 [APC] binds CTNNB1 and DVL1/DVL3/DVL2.
LZTS2 inhibits CTNNB1.
MAP3K7 phosphorylates NLK.
NLK inhibits TCF7 group by phosphorylation.
CHD8 inhibits CTNNB1.
RUVBL1 binds TCF7 group and CTNNB1.
SMAD4 activates TCF7 group.
EP300/CREBBP binds TCF7 group.
WIF1 inhibits WNT2B group.
DKK2/DKK4/DKK1 inhibits LRP5/LRP6.
SOST inhibits LRP5/LRP6.
BAMBI activates LRP5/LRP6 and FZD2 group by binding.
BAMBI activates DVL1/DVL3/DVL2.
APCDD1/APCDD1L inhibits WNT2B group and LRP5/LRP6.
NKD1/NKD2 activates DVL1/DVL3/DVL2.
NKD1/NKD2 inhibits DVL1/DVL3/DVL2.
DVL1/DVL3/DVL2 acts indirectly on RAC1/RAC2/RAC3.
DVL1/DVL3/DVL2 binds VANGL1/VANGL2 and PRICKLE1 group (PRICKLE1, PRICKLE2, PRICKLE3, PRICKLE4).
PRICKLE1 group binds VANGL1/VANGL2.
RAC1/RAC2/RAC3 activates MAPK8 group (MAPK8, MAPK9, 125916877 [JNK], 125917114 [JNK]).
SENP2 inhibits DVL1/DVL3/DVL2.
TP53 acts indirectly on SIAH1/125931508 [SIAH1].
SIAH1/125931508 [SIAH1] binds CACYBP and CTNNB1.
CACYBP binds SKP1/125927344 [SKP1].
SKP1/125927344 [SKP1] binds TBL1XR1/TBL1X.
TBL1XR1/TBL1X binds APC/125917039 [APC]/125917782 [APC].
TBL1XR1/TBL1X ubiquitinates CTNNB1.
APC/125917039 [APC]/125917782 [APC] binds SKP1/125927344 [SKP1].
BTRC/FBXW11 ubiquitinates CTNNB1.
BTRC/FBXW11 binds SKP1/125927344 [SKP1].
SKP1/125927344 [SKP1] binds CUL1.
CUL1 binds RBX1.
CTNNBIP1 inhibits CTNNB1.
MCC inhibits CCAR2.
CCAR2 inhibits SIRT1.
SIRT1 inhibits CTNNB1.
SOX17 inhibits TCF7 group.
CTBP1/CTBP2 inhibits TCF7 group.
TLE3 group (TLE3, TLE7, TLE2, TLE6, TLE4, TLE1) inhibits TCF7 group.
CTNND2 inhibits TCF7 group.
RHOA acts indirectly on MAPK8 group.
RHOA dissociates from DAAM1/DAAM2.
RHOA activates ROCK2.
DAAM1/DAAM2 binds DVL1/DVL3/DVL2.
WNT11 activates FZD2 group.
FZD2 group binds GPC4, ROR1/ROR2 and RYK.
INVS binds DVL1/DVL3/DVL2.
WNT5B/WNT5A activates FZD2 group.
FZD2 group acts indirectly on PLCB2 group (PLCB2, PLCB3, PLCB1, PLCB4).
PLCB2 group is linked to CAMK2D group (CAMK2D, CAMK2B, CAMK2G, CAMK2A), PPP3CA group (PPP3CA, PPP3CC, PPP3CB, PPP3R2, PPP3R1) and PRKCA/PRKCB/PRKCG via Calcium cation.
PPP3CA group dephosphorylates NFATC1 group (NFATC1, NFATC2, NFATC3, NFATC4).

[Genes]
TLE3 (125908919): transducin-like enhancer protein 3 isoform X1 [K04497]
CCDC88C (125909246): protein Daple [K25811]
PSEN1 (125909363): presenilin 1 [K04505; EC 3.4.23.-]
DAAM1 (125909453): disheveled-associated activator of morphogenesis 1 [K04512]
NFATC4 (125909624): nuclear factor of activated T-cells, cytoplasmic 4 isoform X1 [K17334]
CHD8 (125909717): chromodomain-helicase-DNA-binding protein 8 isoform X1 [K04494; EC 5.6.2.-]
PLCB2 (125909840): 1-phosphatidylinositol 4,5-bisphosphate phosphodiesterase beta-2 isoform X1 [K05858; EC 3.1.4.11]
SMAD3 (125910090): mothers against decapentaplegic homolog 3 [K23605]
MMP7 (125910810): matrilysin [K01397; EC 3.4.24.23]
LRP5 (125911115): low-density lipoprotein receptor-related protein 5 [K03068]
WNT6 (125911162): wingless-type MMTV integration site family, member 6 [K00445]
WNT10A (125911171): wingless-type MMTV integration site family, member 10 [K01357]
FZD5 (125911259): frizzled 5/8 [K02375]
FZD7 (125911307): frizzled 1/7 [K02432]
FRZB (125911507): secreted frizzled-related protein 3 [K25481]
WNT2B (125912240): wingless-type MMTV integration site family, member 2 [K00182]
FOSL1 (125912391): fos-related antigen 1 [K04502]
PRKACB (125912461): cAMP-dependent protein kinase catalytic subunit beta isoform X1 [K04345; EC 2.7.11.11]
ROR1 (125912532): inactive tyrosine-protein kinase transmembrane receptor ROR1 [K05122; EC 2.7.10.1]
JUN (125912547): transcription factor Jun [K04448]
RSPO1 (125912764): R-spondin 1 [K19471]
CTNNBIP1 (125913142): beta-catenin-interacting protein 1 (inhibitor of beta-catenin and Tcf-4) [K04493]
DVL1 (125913233): segment polarity protein dishevelled [K02353]
VANGL1 (125913284): vang-like [K04510]
WNT4 (125913720): wingless-type MMTV integration site family, member 4 [K00408]
APCDD1 (125914336): protein APCDD1 [K25812]
WNT11 (125914412): wingless-type MMTV integration site family, member 11 [K01384]
ZNRF3 (125914492): E3 ubiquitin-protein ligase ZNRF3 isoform X1 [K16273; EC 2.3.2.27]
SMAD4 (125914595): mothers against decapentaplegic homolog 4 [K04501]
NFATC1 (125914768): nuclear factor of activated T-cells, cytoplasmic 1 isoform X1 [K04446]
FZD10 (125915041): frizzled-10 [K02842]
NKD1 (125915414): naked cuticle [K03213]
PRKCG (125915497): protein kinase C gamma type isoform X1 [K19663; EC 2.7.11.13]
SIAH1 (125915940): E3 ubiquitin-protein ligase SIAH1 isoform X1 [K04506; EC 2.3.2.27]
TLE7 (125916616): transducin-like enhancer protein 7 [K04497]
NFATC3 (125916650): nuclear factor of activated T-cells, cytoplasmic 3 [K17333]
125916877: mitogen-activated protein kinase 10-like [K04440; EC 2.7.11.24]
125916946: casein kinase II subunit alpha' isoform X1 [K03097; EC 2.7.11.1]
125916975: casein kinase II subunit alpha' isoform X1 [K03097; EC 2.7.11.1]
125917039: adenomatous polyposis coli protein 2-like isoform X1 [K02085]
125917114: mitogen-activated protein kinase 10 [K04440; EC 2.7.11.24]
125917183: G1/S-specific cyclin-D2 [K10151]
125917782: adenomatous polyposis coli protein 2-like isoform X1 [K02085]
125918030: G1/S-specific cyclin-D2 [K10151]
PRICKLE1 (125918973): prickle [K04511]
WIF1 (125919303): WNT inhibitory factor 1 [K01691]
LGR5 (125919344): leucine-rich repeat-containing G protein-coupled receptor 5 [K04308]
RAC2 (125919577): Ras-related C3 botulinum toxin substrate 2 [K07860]
CSNK1E (125919606): casein kinase I isoform X1 [K08960; EC 2.7.11.1]
CBY1 (125919611): protein chibby 1 [K23402]
WNT7B (125919709): wingless-type MMTV integration site family, member 7 [K00572]
FZD8 (125919776): frizzled 5/8 [K02375]
BAMBI (125920028): BMP and activin membrane-bound inhibitor [K10162]
WNT5B (125920070): wingless-type MMTV integration site family, member 5 [K00444]
LRP6 (125920089): low-density lipoprotein receptor-related protein 6 [K03068]
EP300 (125920347): histone acetyltransferase p300 [K04498; EC 2.3.1.48]
RBX1 (125920366): E3 ubiquitin-protein ligase RBX1 [K03868; EC 2.3.2.32]
WNT10B (125920404): wingless-type MMTV integration site family, member 10 [K01357]
WNT1 (125920405): wingless-type MMTV integration site family, member 1 [K03209]
SENP2 (125921099): sentrin-specific protease 2 isoform X1 [K03345; EC 3.4.22.68]
DVL3 (125921126): segment polarity protein dishevelled [K02353]
TBL1XR1 (125921159): F-box-like/WD repeat-containing protein TBL1XR1 isoform X1 [K04508]
CTNNB1 (125921400): catenin beta 1 [K02105]
GSK3B (125921776): glycogen synthase kinase-3 beta isoform X1 [K03083; EC 2.7.11.26]
RYK (125921985): tyrosine-protein kinase RYK [K05128; EC 2.7.10.1]
CTBP1 (125922546): C-terminal-binding protein 1 isoform X1 [K04496; EC 1.1.1.428]
PPP3CA (125922973): protein phosphatase 3 catalytic subunit alpha [K04348; EC 3.1.3.16]
CXXC4 (125922978): CXXC-type zinc finger protein 4 [K03344]
DKK2 (125922998): dickkopf 1/2/4 [K02165]
LEF1 (125923001): lymphoid enhancer-binding factor 1 isoform X1 [K04492]
CAMK2D (125923042): calcium/calmodulin-dependent protein kinase type II subunit delta isoform X1 [K04515; EC 2.7.11.17]
SFRP1 (125923294): secreted frizzled-related protein 1 [K02166]
DKK4 (125923310): dickkopf 1/2/4 [K02165]
CCAR2 (125923330): cell cycle and apoptosis regulator protein 2 isoform X1 [K25816]
PPP3CC (125923333): serine/threonine-protein phosphatase 2B catalytic subunit gamma isoform isoform X1 [K04348; EC 3.1.3.16]
SFRP2 (125923779): secreted frizzled-related protein 2 [K02176]
FZD3 (125923798): frizzled 3 [K02329]
CCN4 (125924380): LOW QUALITY PROTEIN: CCN family member 4 [K22471]
MYC (125924410): myc proto-oncogene protein [K04377]
FZD6 (125924487): frizzled 6 [K02376]
RSPO2 (125924762): R-spondin 2 [K23097]
SOX17 (125924863): transcription factor SOX-17 [K04495]
LGR6 (125925405): leucine-rich repeat-containing G protein-coupled receptor 6 [K08399]
VANGL2 (125925600): vang-like [K04510]
CER1 (125925867): cerberus 1 [K01645]
CACYBP (125925901): calcyclin binding protein [K04507]
INVS (125925978): inversin [K19626]
RNF43 (125926132): E3 ubiquitin-protein ligase RNF43 [K15694; EC 2.3.2.27]
PPP3R2 (125926203): calcineurin subunit B type 2 [K06268]
NOTUM (125926234): palmitoleoyl-protein carboxylesterase NOTUM [K19882; EC 3.1.1.98]
FZD2 (125926635): frizzled 2 [K02235]
SERPINF1 (125926868): pigment epithelium-derived factor [K19614]
TP53 (125927023): LOW QUALITY PROTEIN: cellular tumor antigen p53 [K04451]
DVL2 (125927067): segment polarity protein dishevelled [K02353]
CREBBP (125927249): CREB-binding protein isoform X1 [K04498; EC 2.3.1.48]
125927344: S-phase kinase-associated protein 1 [K03094]
PRKCA (125927372): protein kinase C alpha type [K02677; EC 2.7.11.13]
NLK (125927481): serine/threonine-protein kinase NLK [K04468; EC 2.7.11.24]
RAC3 (125927618): Ras-related C3 botulinum toxin substrate 3 [K07861]
SOST (125927636): sclerostin [K16834]
WNT3 (125927692): wingless-type MMTV integration site family, member 3 [K00312]
PRKCB (125927972): protein kinase C beta type isoform X1 [K19662; EC 2.7.11.13]
RAC1 (125928294): ras-related C3 botulinum toxin substrate 1 isoform X1 [K04392]
AXIN1 (125928387): axin-1 isoform X1 [K02157]
FZD9 (125928505): frizzled-9 [K02842]
PRKACA (125929088): cAMP-dependent protein kinase catalytic subunit alpha isoform X1 [K04345; EC 2.7.11.11]
RHOA (125929348): transforming protein RhoA [K04513]
WNT5A (125929490): wingless-type MMTV integration site family, member 5 [K00444]
WNT7A (125929663): wingless-type MMTV integration site family, member 7 [K00572]
RUVBL1 (125929700): ruvB-like 1 [K04499; EC 5.6.2.4]
CAMK2B (125929736): calcium/calmodulin-dependent protein kinase type II subunit beta isoform X1 [K04515; EC 2.7.11.17]
ROR2 (125929814): tyrosine-protein kinase transmembrane receptor ROR2 [K05123; EC 2.7.10.1]
SFRP4 (125929821): secreted frizzled-related protein 4 [K02185]
FZD1 (125929896): frizzled 1/7 [K02432]
CCND1 (125930010): G1/S-specific cyclin-D1 [K04503]
WNT2 (125930076): wingless-type MMTV integration site family, member 2 [K00182]
TLE2 (125930506): transducin-like enhancer protein 2 isoform X1 [K04497]
TLE6 (125930513): transducin-like enhancer protein 6 isoform X1 [K04497]
PRICKLE2 (125930697): prickle [K04511]
CUL1 (125930932): cullin-1 [K03347]
WNT16 (125931011): wingless-type MMTV integration site family, member 16 [K01558]
125931508: E3 ubiquitin-protein ligase SIAH1-like [K04506; EC 2.3.2.27]
PLCB3 (125931611): 1-phosphatidylinositol 4,5-bisphosphate phosphodiesterase beta-3 isoform X1 [K05858; EC 3.1.4.11]
PORCN (125931653): protein-serine O-palmitoleoyltransferase porcupine [K00181; EC 2.3.1.250]
PRICKLE3 (125931677): prickle [K04511]
TBL1X (125932126): F-box-like/WD repeat-containing protein TBL1X [K04508]
GPC4 (125932291): glypican 4 [K08110]
SIRT1 (125932669): NAD-dependent protein deacetylase sirtuin-1 isoform X1 [K11411; EC 2.3.1.286]
PPP3CB (125932723): serine/threonine-protein phosphatase 2B catalytic subunit beta isoform isoform X1 [K04348; EC 3.1.3.16]
FRAT1 (125932834): frequently rearranged in advanced T-cell lymphomas 1 [K03069]
FRAT2 (125932835): frequently rearranged in advanced T-cell lymphomas 2 [K03096]
SFRP5 (125932852): secreted frizzled-related protein 5 [K02222]
TCF7L2 (125932981): transcription factor 7-like 2 isoform X1 [K04491]
CAMK2G (125933297): calcium/calmodulin-dependent protein kinase type II subunit gamma isoform X1 [K04515; EC 2.7.11.17]
MAPK8 (125933328): mitogen-activated protein kinase 8 isoform X1 [K04440; EC 2.7.11.24]
LZTS2 (125933426): leucine zipper putative tumor suppressor 2 [K26471]
BTRC (125933427): F-box/WD repeat-containing protein 1A isoform X1 [K03362]
WNT8B (125933437): wingless-type MMTV integration site family, member 8 [K00714]
CTBP2 (125933492): C-terminal-binding protein 2 isoform X1 [K04496; EC 1.1.1.428]
DKK1 (125933548): dickkopf 1/2/4 [K02165]
TLE4 (125934186): transducin-like enhancer protein 4 isoform X1 [K04497]
APC (125934374): adenomatous polyposis coli protein isoform X1 [K02085]
MCC (125934376): colorectal mutant cancer protein [K26734]
CAMK2A (125934558): calcium/calmodulin-dependent protein kinase type II subunit alpha isoform X1 [K04515; EC 2.7.11.17]
CSNK1A1 (125934572): casein kinase I isoform X1 [K08957; EC 2.7.11.1]
CTNND2 (125934708): catenin delta-2 [K23491]
WNT3A (125934822): wingless-type MMTV integration site family, member 3 [K00312]
TLE1 (125934977): transducin-like enhancer protein 1 isoform X1 [K04497]
FBXW11 (125934991): F-box/WD repeat-containing protein 11 isoform X1 [K03362]
NKD2 (125935323): naked cuticle [K03213]
MAPK9 (125935352): mitogen-activated protein kinase 9 isoform X1 [K04440; EC 2.7.11.24]
LGR4 (125935357): leucine-rich repeat-containing G protein-coupled receptor 4 [K04309]
TCF7 (125935489): transcription factor 7 isoform X1 [K02620]
SKP1 (125935490): S-phase kinase-associated protein 1 isoform X1 [K03094]
WNT8A (125935540): wingless-type MMTV integration site family, member 8 [K00714]
PLCB1 (125935985): 1-phosphatidylinositol 4,5-bisphosphate phosphodiesterase beta-1 [K05858; EC 3.1.4.11]
NFATC2 (125936041): nuclear factor of activated T-cells, cytoplasmic 2 isoform X1 [K17332]
APCDD1L (125936356): protein APCDD1 [K25812]
CSNK2A1 (125936726): casein kinase II subunit alpha isoform X1 [K03097; EC 2.7.11.1]
RSPO4 (125936737): R-spondin 4 [K23099]
PLCB4 (125936809): 1-phosphatidylinositol 4,5-bisphosphate phosphodiesterase beta-4 isoform X1 [K05858; EC 3.1.4.11]
PPP3R1 (125937053): calcineurin subunit B type 1 isoform X1 [K06268]
TCF7L1 (125937396): transcription factor 7-like 1 isoform X1 [K04490]
ROCK2 (125937677): rho-associated protein kinase 2 [K17388; EC 2.7.11.39]
FZD4 (125938072): frizzled-4 [K02354]
DAAM2 (125938173): disheveled-associated activator of morphogenesis 2 [K04512]
CCND3 (125938244): G1/S-specific cyclin-D3 [K10152]
PRICKLE4 (125938248): prickle [K04511]
PPARD (125938326): peroxisome proliferator-activated receptor delta [K04504]
CSNK2B (125938448): casein kinase II subunit beta isoform X1 [K03115]
MAP3K7 (125938695): mitogen-activated protein kinase kinase kinase 7 isoform X1 [K04427; EC 2.7.11.25]
RSPO3 (125938900): R-spondin 3 [K23098]

[Compounds on the reference map, across all species]
Calcium cation

[Related pathways]
MAPK signaling pathway; Cell cycle; p53 signaling pathway; Ubiquitin mediated proteolysis; TGF-beta signaling pathway; Focal adhesion; Adherens junction; Alzheimer disease
